Cellular respiration > oxidative phosphorylation > ATP synthase complex > membrane MF0 subcomplex > subunit b
Populus trichocarpa, MapMan bin assignment (PLAZA 5.0)

Identifier: 2.4.6.1.2
Parent bin: Cellular respiration > oxidative phosphorylation > ATP synthase complex > membrane MF0 subcomplex

Genes assigned to this bin (3):
- Potri.007G062422
- LOC127905536 (ATP synthase protein MI25-like)
- LOC127905564 (ATP synthase protein MI25-like)
